MapMan bin: Photosynthesis > photophosphorylation > linear electron flow
Species: Cucumis sativus
Database: MapMan bin assignment (MapMan store resource 536)
Identifier: 1.1.5
Parent bin: Photosynthesis > photophosphorylation
Child terms with annotated genes: Photosynthesis > photophosphorylation > linear electron flow > ferredoxin electron carrier activities (6); Photosynthesis > photophosphorylation > linear electron flow > ferredoxin-NADP reductase (FNR) activity (5)

Photosynthesis > photophosphorylation > linear electron flow > ferredoxin electron carrier activities (6):
csav3_1g014830, csav3_3g013320, csav3_3g019210, csav3_3g019220, csav3_3g049310, csav3_6g004230

Photosynthesis > photophosphorylation > linear electron flow > ferredoxin-NADP reductase (FNR) activity (5):
csav3_7g010200, csav3_6g007780, csav3_3g008160, csav3_3g000770, csav3_3g027740
